Steroid degradation - Shewanella rhizosphaerae
KEGG pathway srhs00984
Organism: Shewanella rhizosphaerae (Prokaryotes > Bacteria > other Gammaproteobacteria > Shewanella)
Projected from a reference pathway through KEGG orthologs, so not all of it need apply to this organism.
Class: Metabolism > Xenobiotics biodegradation and metabolism

## Reactions
* 3-[(3aS,4S,5R,7aS)-5-Hydroxy-7a-methyl-1-oxooctahydro-1H-inden-4-yl]-3-oxopropanoyl-CoA => Acetyl-CoA + (3aS,4S,5R,7aS)-5-Hydroxy-7a-methyl-1-oxooctahydro-1H-indene-4-carboxyl-CoA. 3-[(3aS,4S,5R,7aS)-5-Hydroxy-7a-methyl-1-oxooctahydro-1H-inden-4-yl]-3-oxopropanoyl-CoA + CoA <=> (3aS,4S,5R,7aS)-5-Hydroxy-7a-methyl-1-oxooctahydro-1H-indene-4-carboxyl-CoA + Acetyl-CoA (R13479, EC 2.3.1.16). Catalysed by acetyl-CoA acyltransferase: fadA (K0I63_00085), fadI (K0I63_12575), K0I63_14790.
* 9-Carboxy-6-methyl-3,7-dioxononanoyl-CoA => Acetyl-CoA + 7-Carboxy-4-methyl-5-oxoheptanoyl-CoA. 9-Carboxy-6-methyl-3,7-dioxononanoyl-CoA + CoA <=> 7-Carboxy-4-methyl-5-oxoheptanoyl-CoA + Acetyl-CoA (R13483, EC 2.3.1.16). Catalysed by acetyl-CoA acyltransferase: fadA, fadI, K0I63_14790.
* 3,24-Dioxocholest-4-en-26-oyl-CoA => Propanoyl-CoA + 3-Oxochol-4-en-24-oyl-CoA. 3,24-Dioxocholest-4-en-26-oyl-CoA + CoA <=> 3-Oxochol-4-en-24-oyl-CoA + Propanoyl-CoA (R13467, EC 2.3.1.16). Catalysed by acetyl-CoA acyltransferase: fadA, fadI, K0I63_14790.
* 3,22-Dioxochol-4-en-24-oyl-CoA => Acetyl-CoA + 3-Oxopregnene-20-carboxyl-CoA. 3,22-Dioxochol-4-en-24-oyl-CoA + CoA <=> 3-Oxopregnene-20-carboxyl-CoA + Acetyl-CoA (R13471, EC 2.3.1.16). Catalysed by acetyl-CoA acyltransferase: fadA, fadI, K0I63_14790.
